Organism: Rattus rattus
Source: Rat Genome Database Pathway Ontology annotations
Evidence codes: ISO sequence orthology

Genes annotated directly (3):
- Maoa (monoamine oxidase A): ISO from SMPDB
- Maob (monoamine oxidase B): ISO from SMPDB
- Slc6a4 (solute carrier family 6 member 4): ISO from SMPDB

Pathway: citalopram pharmacokinetics pathway
The pathway of processing - absorption, distribution, metabolism or elimination - of citalopram. Genetic variations can result in changes in the availability of the drug.
Identifier: PW:0002117
Parent terms: is a citalopram drug pathway
